Organism: Tinamus guttatus. Proteins placed by automatic annotation (unreviewed entries).

Sub-pathway: UDP-alpha-D-glucuronate from UDP-alpha-D-glucose
Step 1 of 1: UDP-glucose 6-dehydrogenase (EC 1.1.1.22). Genes: N309_07337 (A0A099ZHA7)
  UDP-alpha-D-glucose + 2 NAD(+) + H2O = UDP-alpha-D-glucuronate + 2 NADH + 3 H(+) [RHEA:23596]

Pathway: UDP-alpha-D-glucuronate biosynthesis (nucleotide-sugar biosynthesis) in Tinamus guttatus.
